Tetrahydrofolate biosynthesis in Gracilimonas mengyeensis

Class: Cofactor biosynthesis. Proteins placed by automatic annotation (unreviewed entries).

Sub-pathway: 2-amino-4-hydroxy-6-hydroxymethyl-7,8-dihydropteridine diphosphate from 7,8-dihydroneopterin triphosphate
Step 3 of 4: dihydroneopterin aldolase (EC 4.1.2.25). Genes: SAMN06265219_110159 (A0A521E547)
  7,8-dihydroneopterin = 6-hydroxymethyl-7,8-dihydropterin + glycolaldehyde [RHEA:10540]

Sub-pathway: 7,8-dihydrofolate from 2-amino-4-hydroxy-6-hydroxymethyl-7,8-dihydropteridine diphosphate and 4-aminobenzoate
Step 1 of 2: dihydropteroate synthase (EC 2.5.1.15). Genes: SAMN06265219_10846 (A0A521DCV4)
  (7,8-dihydropterin-6-yl)methyl diphosphate + 4-aminobenzoate = 7,8-dihydropteroate + diphosphate [RHEA:19949]

Sub-pathway: 5,6,7,8-tetrahydrofolate from 7,8-dihydrofolate
Step 1 of 1: dihydrofolate reductase (EC 1.5.1.3). Genes: SAMN06265219_109103 (A0A521DTD1)
  (6S)-5,6,7,8-tetrahydrofolate + NADP(+) = 7,8-dihydrofolate + NADPH + H(+) [RHEA:15009]

Not placed at a step:
Other members. Genes: SAMN06265219_110160 (A0A521E6P8)
